Organism: Amblyomma triste. Proteins placed by automatic annotation (unreviewed entries).

Sub-pathway: myo-inositol from D-glucose 6-phosphate
Step 2 of 2: inositol-phosphate phosphatase (EC 3.1.3.25). Genes: A0A023GHI5
  a myo-inositol phosphate + H2O = myo-inositol + phosphate [RHEA:24056]

Pathway: myo-inositol biosynthesis (polyol metabolism) in Amblyomma triste.
